[NiFe] hydrogenase maturation in Methanonatronarchaeum thermophilum

Class: Protein modification. Proteins placed by automatic annotation (unreviewed entries).

Member. Genes: AMET1_1492 (A0A1Y3GE50)
  C-terminal L-cysteinyl-[HypE protein] + carbamoyl phosphate + ATP + H2O = C-terminal S-carboxamide-L-cysteinyl-[HypE protein] + AMP + phosphate + diphosphate + H(+) [RHEA:55636]
